Pathway: Folate biosynthesis - Bacillus rugosus
KEGG pathway bry00790
Organism: Bacillus rugosus (Prokaryotes > Bacteria > Bacilli > Bacillus)
The steps and any description are KEGG's general ones. This genome's genes are matched to them by orthology.
Class: Metabolism > Metabolism of cofactors and vitamins

## Tetrahydrofolate biosynthesis, GTP => THF (module M00126, complete in this genome)
1. GTP => Formamidopyrimidine nucleoside triphosphate. GTP + H2O <=> Formamidopyrimidine nucleoside triphosphate (R00428, EC 3.5.4.16). Catalysed by GTP cyclohydrolase IA: folE (M0696_11250); GTP cyclohydrolase IB: folE2 (M0696_01915).
2. Formamidopyrimidine nucleoside triphosphate => 2,5-Diaminopyrimidine nucleoside triphosphate. Formamidopyrimidine nucleoside triphosphate + H2O <=> 2,5-Diaminopyrimidine nucleoside triphosphate + Formate (R05046, EC 3.5.4.16). Catalysed by GTP cyclohydrolase IA: folE; GTP cyclohydrolase IB: folE2.
3. 2,5-Diaminopyrimidine nucleoside triphosphate <=> 2,5-Diamino-6-(5'-triphosphoryl-3',4'-trihydroxy-2'-oxopentyl)-amino-4-oxopyrimidine (R05048, EC 3.5.4.16). Catalysed by GTP cyclohydrolase IA: folE; GTP cyclohydrolase IB: folE2.
4. 2,5-Diamino-6-(5'-triphosphoryl-3',4'-trihydroxy-2'-oxopentyl)-amino-4-oxopyrimidine => 7,8-Dihydroneopterin 3'-triphosphate. 7,8-Dihydroneopterin 3'-triphosphate + H2O <=> 2,5-Diamino-6-(5'-triphosphoryl-3',4'-trihydroxy-2'-oxopentyl)-amino-4-oxopyrimidine (R04639, EC 3.5.4.16). Catalysed by GTP cyclohydrolase IA: folE; GTP cyclohydrolase IB: folE2.
5. 7,8-Dihydroneopterin 3'-triphosphate => Dihydroneopterin phosphate. Reaction R04638. No gene is listed for this step.
6. Dihydroneopterin phosphate => 7,8-Dihydroneopterin. Reaction R04621. No gene is listed for this step.
* Alternative to steps 5-6: 7,8-Dihydroneopterin 3'-triphosphate => 7,8-Dihydroneopterin. 7,8-Dihydroneopterin 3'-triphosphate + 3 H2O <=> 7,8-Dihydroneopterin + 3 Orthophosphate (R04620, EC 3.1.3.1). Catalysed by alkaline phosphatase: phoB (M0696_03220), M0696_03790, phoA (M0696_05315); alkaline phosphatase D: phoD (M0696_01545).
7. 7,8-Dihydroneopterin => 6-(Hydroxymethyl)-7,8-dihydropterin. 7,8-Dihydroneopterin <=> Glycolaldehyde + 6-(Hydroxymethyl)-7,8-dihydropterin (R03504, EC 4.1.2.25). Catalysed by 7,8-dihydroneopterin aldolase/epimerase/oxygenase: folB (M0696_00460).
8. 6-(Hydroxymethyl)-7,8-dihydropterin => 6-Hydroxymethyl-7,8-dihydropterin diphosphate. ATP + 6-(Hydroxymethyl)-7,8-dihydropterin <=> AMP + 6-Hydroxymethyl-7,8-dihydropterin diphosphate (R03503, EC 2.7.6.3). Catalysed by 2-amino-4-hydroxy-6-hydroxymethyldihydropteridine diphosphokinase: folK (M0696_00465).
9. From the product of step 7: 6-(Hydroxymethyl)-7,8-dihydropterin => Dihydropteroate. 6-(Hydroxymethyl)-7,8-dihydropterin + 4-Aminobenzoate <=> Dihydropteroate + H2O (R03066, EC 2.5.1.15). Catalysed by dihydropteroate synthase: folP (M0696_00455).
10. From the product of step 8: 6-Hydroxymethyl-7,8-dihydropterin diphosphate => Dihydropteroate. 6-Hydroxymethyl-7,8-dihydropterin diphosphate + 4-Aminobenzoate <=> Diphosphate + Dihydropteroate (R03067, EC 2.5.1.15). Catalysed by dihydropteroate synthase: folP.
11. Dihydropteroate => Dihydrofolate. ATP + Dihydropteroate + L-Glutamate <=> ADP + Orthophosphate + Dihydrofolate (R02237, EC 6.3.2.12, 6.3.2.17). Catalysed by dihydrofolate synthase / folylpolyglutamate synthase: M0696_14025.
12. Dihydrofolate <=> Tetrahydrofolate. Tetrahydrofolate + NAD+ <=> Dihydrofolate + NADH + H+ (R00936, EC 1.5.1.3). Catalysed by dihydrofolate reductase: dfrA (M0696_10735). Alternatively: Tetrahydrofolate + NADP+ <=> Dihydrofolate + NADPH + H+ (R00939, EC 1.5.1.3). Catalysed by dihydrofolate reductase: dfrA.

## PreQ1 biosynthesis, GTP => 7-Aminomethyl-7-deazaguanine (module M00988, complete in this genome)
1. GTP => Formamidopyrimidine nucleoside triphosphate. Reaction R00428 (folE, folE2), as in step 1 of module M00126.
2. Formamidopyrimidine nucleoside triphosphate => 2,5-Diaminopyrimidine nucleoside triphosphate. Reaction R05046 (folE, folE2), as in step 2 of module M00126.
3. 2,5-Diaminopyrimidine nucleoside triphosphate => 2,5-Diamino-6-(5'-triphosphoryl-3',4'-trihydroxy-2'-oxopentyl)-amino-4-oxopyrimidine. Reaction R05048 (folE, folE2), as in step 3 of module M00126.
4. 2,5-Diamino-6-(5'-triphosphoryl-3',4'-trihydroxy-2'-oxopentyl)-amino-4-oxopyrimidine => 7,8-Dihydroneopterin 3'-triphosphate. Reaction R04639 (folE, folE2), as in step 4 of module M00126.
5. 7,8-Dihydroneopterin 3'-triphosphate => 6-Carboxy-5,6,7,8-tetrahydropterin. 7,8-Dihydroneopterin 3'-triphosphate + H2O <=> 6-Carboxy-5,6,7,8-tetrahydropterin + Acetaldehyde + Triphosphate (R09959, EC 4.1.2.50). Catalysed by 6-pyruvoyltetrahydropterin/6-carboxytetrahydropterin synthase: queD (M0696_07505).
6. 6-Carboxy-5,6,7,8-tetrahydropterin => 7-Carboxy-7-carbaguanine. 6-Carboxy-5,6,7,8-tetrahydropterin <=> 7-Carboxy-7-carbaguanine + Ammonia (R10002, EC 4.3.99.3). Catalysed by 7-carboxy-7-deazaguanine synthase: queE (M0696_07510).
7. 7-Carboxy-7-carbaguanine => 7-Cyano-7-carbaguanine. 2 ATP + Ammonia + 7-Carboxy-7-carbaguanine <=> 2 AMP + 2 Diphosphate + 7-Cyano-7-carbaguanine (R09978, EC 6.3.4.20). Catalysed by 7-cyano-7-deazaguanine synthase: queC (M0696_07500).
8. 7-Cyano-7-carbaguanine => 7-Aminomethyl-7-carbaguanine. 7-Aminomethyl-7-carbaguanine + 2 NADP+ <=> 7-Cyano-7-carbaguanine + 2 NADPH + 2 H+ (R07605, EC 1.7.1.13). Catalysed by 7-cyano-7-deazaguanine reductase: queF (M0696_07515).

## Molybdenum cofactor biosynthesis, GTP => molybdenum cofactor (module M00880, complete in this genome)
1. GTP => (8S)-3',8-Cyclo-7,8-dihydroguanosine 5'-triphosphate. GTP + S-Adenosyl-L-methionine + Reduced acceptor <=> (8S)-3',8-Cyclo-7,8-dihydroguanosine 5'-triphosphate + 5'-Deoxyadenosine + L-Methionine + Acceptor (R09394, EC 4.1.99.22). Catalysed by GTP 3',8-cyclase: moaA (M0696_18660).
2. (8S)-3',8-Cyclo-7,8-dihydroguanosine 5'-triphosphate => Precursor Z. (8S)-3',8-Cyclo-7,8-dihydroguanosine 5'-triphosphate + H2O <=> Precursor Z + Diphosphate (R11372, EC 4.6.1.17). Catalysed by cyclic pyranopterin monophosphate synthase: moaC (M0696_03360).
3. Precursor Z => Molybdopterin. Precursor Z + 2 Thiocarboxy-[sulfur-carrier protein] <=> Molybdopterin + 2 Sulfur-carrier protein (R09395, EC 2.8.1.12). Catalysed by molybdopterin synthase catalytic subunit: M0696_07815.
4. Molybdopterin => Adenylated molybdopterin. ATP + Molybdopterin <=> Diphosphate + Adenylated molybdopterin (R09726, EC 2.7.7.75). Catalysed by molybdopterin adenylyltransferase: M0696_14695.
5. Adenylated molybdopterin => Molybdoenzyme molybdenum cofactor. Adenylated molybdopterin + Molybdate <=> Molybdoenzyme molybdenum cofactor + AMP + H2O (R09735, EC 2.10.1.1). Catalysed by molybdopterin molybdotransferase: M0696_07805.

## Further reactions
* GTP => 2,5-Diamino-6-(5-phospho-D-ribosylamino)pyrimidin-4(3H)-one. GTP + 4 H2O <=> Formate + 2,5-Diamino-6-(5-phospho-D-ribosylamino)pyrimidin-4(3H)-one + 2 Orthophosphate (R00425, EC 3.5.4.25). Catalysed by 3,4-dihydroxy 2-butanone 4-phosphate synthase / GTP cyclohydrolase II: M0696_11495.
* 7,8-Dihydroneopterin 3'-triphosphate => 6-Pyruvoyltetrahydropterin. 7,8-Dihydroneopterin 3'-triphosphate <=> 6-Pyruvoyltetrahydropterin + Triphosphate (R04286, EC 4.2.3.12). Catalysed by 6-pyruvoyltetrahydropterin/6-carboxytetrahydropterin synthase: queD.
* 7,8-Dihydroneopterin => 7,8-Dihydroxanthopterin. 7,8-Dihydroneopterin + Oxygen <=> 7,8-Dihydroxanthopterin + Formate + Glycolaldehyde (R11037, EC 1.13.11.81). Catalysed by 7,8-dihydroneopterin aldolase/epimerase/oxygenase: folB.
* 7,8-Dihydroneopterin <=> 7,8-Dihydromonapterin (R11073, EC 5.1.99.8). Catalysed by 7,8-dihydroneopterin aldolase/epimerase/oxygenase: folB.
* Dihydrofolate <=> Folate. Dihydrofolate + NAD+ <=> Folate + NADH + H+ (R02235, EC 1.5.1.3). Catalysed by dihydrofolate reductase: dfrA.
* Folate => Tetrahydrofolate. Tetrahydrofolate + 2 NAD+ <=> Folate + 2 NADH + 2 H+ (R00937, EC 1.5.1.3). Catalysed by dihydrofolate reductase: dfrA.
* Tetrahydrofolate <=> THF-L-glutamate. ATP + Tetrahydrofolate + L-Glutamate <=> ADP + Orthophosphate + THF-L-glutamate (R00942, EC 6.3.2.17). Catalysed by dihydrofolate synthase / folylpolyglutamate synthase: M0696_14025.
* Folate => Tetrahydrofolate. Tetrahydrofolate + 2 NADP+ <=> Folate + 2 NADPH + 2 H+ (R00940, EC 1.5.1.3). Catalysed by dihydrofolate reductase: dfrA.
* Dihydrofolate <=> Folate. Dihydrofolate + NADP+ <=> Folate + NADPH + H+ (R02236, EC 1.5.1.3). Catalysed by dihydrofolate reductase: dfrA.
* 7,8-Dihydrobiopterin => Tetrahydrobiopterin. Tetrahydrobiopterin + NADP+ <=> 7,8-Dihydrobiopterin + NADPH + H+ (R11765, EC 1.5.1.3). Catalysed by dihydrofolate reductase: dfrA.
* Molybdoenzyme molybdenum cofactor => Guanylyl molybdenum cofactor. Molybdoenzyme molybdenum cofactor + GTP <=> Guanylyl molybdenum cofactor + Diphosphate (R11581, EC 2.7.7.77). Catalysed by molybdenum cofactor guanylyltransferase: M0696_07795.
* 4-Amino-4-deoxychorismate => 4-Aminobenzoate. 4-Amino-4-deoxychorismate <=> 4-Aminobenzoate + Pyruvate (R05553, EC 4.1.3.38). Catalysed by 4-amino-4-deoxychorismate lyase: pabC (M0696_00450).
* Chorismate => 4-Amino-4-deoxychorismate. Chorismate + 2 L-Glutamine + H2O <=> 4-Amino-4-deoxychorismate + 2 L-Glutamate + Ammonia (R12939, EC 2.6.1.123). Catalysed by 4-amino-4-deoxychorismate synthase (2-amino-4-deoxychorismate-forming) component II: pabA (M0696_00445); 4-amino-4-deoxychorismate synthase (2-amino-4-deoxychorismate-forming) component I: M0696_00440.
* THF-polyglutamate <=> THF-polyglutamate. ATP + THF-polyglutamate(n) + L-Glutamate <=> ADP + Orthophosphate + THF-polyglutamate(n+1) (R04241, EC 6.3.2.17). Catalysed by dihydrofolate synthase / folylpolyglutamate synthase: M0696_14025.

## Modules complete in this genome
* Tetrahydrofolate biosynthesis, GTP => THF (M00126)
* Molybdenum cofactor biosynthesis, GTP => molybdenum cofactor (M00880)
* PreQ1 biosynthesis, GTP => 7-Aminomethyl-7-deazaguanine (M00988)
